IMP biosynthesis via de novo pathway in Flavobacterium psychrotolerans

Class: Purine metabolism. Proteins placed by automatic annotation (unreviewed entries).

Sub-pathway: IMP from 5-formamido-1-(5-phospho-D-ribosyl)imidazole-4-carboxamide
Step 1 of 1: IMP cyclohydrolase (EC 3.5.4.10); phosphoribosylaminoimidazolecarboxamide formyltransferase (EC 2.1.2.3). Genes: purH (DB895_12600, A0A2U1JGP9)
  IMP + H2O = 5-formamido-1-(5-phospho-D-ribosyl)imidazole-4-carboxamide [RHEA:18445]
  (6R)-10-formyltetrahydrofolate + 5-amino-1-(5-phospho-beta-D-ribosyl)imidazole-4-carboxamide = 5-formamido-1-(5-phospho-D-ribosyl)imidazole-4-carboxamide + (6S)-5,6,7,8-tetrahydrofolate [RHEA:22192]

Sub-pathway: N(1)-(5-phospho-D-ribosyl)glycinamide from 5-phospho-alpha-D-ribose 1-diphosphate
Step 2 of 2: phosphoribosylamine--glycine ligase (EC 6.3.4.13). Genes: purD (DB895_02455, A0A2U1JPN1)
  5-phospho-beta-D-ribosylamine + glycine + ATP = N(1)-(5-phospho-beta-D-ribosyl)glycinamide + ADP + phosphate + H(+) [RHEA:17453]

Sub-pathway: N(2)-formyl-N(1)-(5-phospho-D-ribosyl)glycinamide from N(1)-(5-phospho-D-ribosyl)glycinamide (10-formyl THF route)
Step 1 of 1: phosphoribosylglycinamide formyltransferase 1 (EC 2.1.2.2). Genes: purN (DB895_11690, A0A2U1JGX8)
  N(1)-(5-phospho-beta-D-ribosyl)glycinamide + (6R)-10-formyltetrahydrofolate = N(2)-formyl-N(1)-(5-phospho-beta-D-ribosyl)glycinamide + (6S)-5,6,7,8-tetrahydrofolate + H(+) [RHEA:15053]

Sub-pathway: 5-amino-1-(5-phospho-D-ribosyl)imidazole from N(2)-formyl-N(1)-(5-phospho-D-ribosyl)glycinamide
Step 1 of 2: phosphoribosylformylglycinamidine synthase (EC 6.3.5.3). Genes: purL (DB895_01180, A0A2U1JQC0)
  N(2)-formyl-N(1)-(5-phospho-beta-D-ribosyl)glycinamide + L-glutamine + ATP + H2O = 2-formamido-N(1)-(5-O-phospho-beta-D-ribosyl)acetamidine + L-glutamate + ADP + phosphate + H(+) [RHEA:17129]
Step 2 of 2: phosphoribosylformylglycinamidine cyclo-ligase (EC 6.3.3.1). Genes: DB895_01575 (A0A2U1JRC7)
  2-formamido-N(1)-(5-O-phospho-beta-D-ribosyl)acetamidine + ATP = 5-amino-1-(5-phospho-beta-D-ribosyl)imidazole + ADP + phosphate + H(+) [RHEA:23032]

Sub-pathway: 5-amino-1-(5-phospho-D-ribosyl)imidazole-4-carboxylate from 5-amino-1-(5-phospho-D-ribosyl)imidazole (N5-CAIR route)
Step 1 of 2: 5-(carboxyamino)imidazole ribonucleotide synthase (EC 6.3.4.18). Genes: purK (DB895_11055, A0A2U1JH74)
  5-amino-1-(5-phospho-beta-D-ribosyl)imidazole + hydrogencarbonate + ATP = 5-carboxyamino-1-(5-phospho-D-ribosyl)imidazole + ADP + phosphate + 2 H(+) [RHEA:19317]
Step 2 of 2: 5-(carboxyamino)imidazole ribonucleotide mutase (EC 5.4.99.18). Genes: purE (DB895_11060, A0A2U1JH13)
  5-carboxyamino-1-(5-phospho-D-ribosyl)imidazole + H(+) = 5-amino-1-(5-phospho-D-ribosyl)imidazole-4-carboxylate [RHEA:13193]

Sub-pathway: 5-amino-1-(5-phospho-D-ribosyl)imidazole-4-carboxamide from 5-amino-1-(5-phospho-D-ribosyl)imidazole-4-carboxylate
Step 1 of 2: phosphoribosylaminoimidazolesuccinocarboxamide synthase (EC 6.3.2.6). Genes: purC (DB895_04920, A0A2U1JM47)
  5-amino-1-(5-phospho-D-ribosyl)imidazole-4-carboxylate + L-aspartate + ATP = (2S)-2-[5-amino-1-(5-phospho-beta-D-ribosyl)imidazole-4-carboxamido]succinate + ADP + phosphate + 2 H(+) [RHEA:22628]
Step 2 of 2: adenylosuccinate lyase (EC 4.3.2.2). Genes: DB895_05205 (A0A2U1JLE7)
  (2S)-2-[5-amino-1-(5-phospho-beta-D-ribosyl)imidazole-4-carboxamido]succinate = 5-amino-1-(5-phospho-beta-D-ribosyl)imidazole-4-carboxamide + fumarate [RHEA:23920]
  N(6)-(1,2-dicarboxyethyl)-AMP = fumarate + AMP [RHEA:16853]

Sub-pathway: formate from 10-formyl-5,6,7,8-tetrahydrofolate
Step 1 of 1: formyltetrahydrofolate deformylase (EC 3.5.1.10). Genes: purU (DB895_01680, A0A2U1JR74)
  (6R)-10-formyltetrahydrofolate + H2O = (6S)-5,6,7,8-tetrahydrofolate + formate + H(+) [RHEA:19833]
